Transport, Outer Membrane Porin in Phoenicibacter massiliensis Marseille P3241
Subsystem of EMBL GEMs Phoenicibacter massiliensis Marseille P3241, a genome-scale metabolic model of Phoenicibacter massiliensis Marseille P3241. It holds 16 reactions.
The model file names no subsystems; reactions are grouped by the subsystem or pathway that their identifiers have in BiGG, VMH, KEGG or MetaCyc, so a group may be only a fragment of its pathway.

1. LalaDgluMdap (tripeptide) transport via diffusion (extracellular to periplasm) (3PEPTtex)
   L-alanine-D-glutamate-meso-2,6-diaminoheptanedioate [extracellular space] ⇌ L-alanine-D-glutamate-meso-2,6-diaminoheptanedioate [periplasm]

2. LalaDgluMdapDala (pentapeptide) transport via diffusion (extracellular to periplasm) (4PEPTtex)
   L-alanine-D-glutamate-meso-2,6-diaminoheptanedioate-D-alanine [extracellular space] ⇌ L-alanine-D-glutamate-meso-2,6-diaminoheptanedioate-D-alanine [periplasm]

3. Adenine transport via diffusion (extracellular to periplasm) (ADEtex)
   Adenine [extracellular space] ⇌ Adenine [periplasm]

4. D-alanyl-D-alanine (DalaDala) transport via diffusion (extracellular to periplasm) (ALAALAtex)
   D-Alanyl-D-alanine [extracellular space] ⇌ D-Alanyl-D-alanine [periplasm]

5. GlcNAc-anhMurNAc transport via diffusion (extracellular to periplasm) (ANHGMtex)
   N-Acetyl-D-glucosamine(anhydrous)N-Acetylmuramic acid [extracellular space] ⇌ N-Acetyl-D-glucosamine(anhydrous)N-Acetylmuramic acid [periplasm]

6. L-aspartate transport via diffusion (extracellular to periplasm) (ASPtex)
   L-Aspartate [extracellular space] ⇌ L-Aspartate [periplasm]

7. Calcium (Ca+2) transport via diffusion (extracellular to periplasm) (CA2tex), EC 3.6.3.8
   Calcium [extracellular space] ⇌ Calcium [periplasm]

8. Cadmium (Cd+2) transport via diffusion (extracellular to periplasm) (CD2tex)
   Cadmium [extracellular space] ⇌ Cadmium [periplasm]

9. Glycerophoglycerol transport via diffusion (extracellular to periplasm) (G3PGtex)
   Glycerophosphoglycerol [extracellular space] ⇌ Glycerophosphoglycerol [periplasm]

10. Glucose transport via diffusion (extracellular to periplasm) (GLCtex)
   D-Glucose [extracellular space] ⇌ D-Glucose [periplasm]

11. Glycine betaine transport via diffusion (extracellular to periplasm) (GLYBtex)
   Glycine betaine [extracellular space] ⇌ Glycine betaine [periplasm]

12. H2O transport via diffusion (extracellular to periplasm) (H2Otex)
   H2O [extracellular space] ⇌ H2O [periplasm]
   Genes: none (spontaneous)

13. Potassium transport via diffusion (extracellular to periplasm) (Ktex)
   Potassium [extracellular space] ⇌ Potassium [periplasm]

14. Ammonia transport via diffusion (extracellular to periplasm) (NH4tex)
   Ammonium [extracellular space] ⇌ Ammonium [periplasm]
   Genes: none (spontaneous)

15. Nitrite transport via diffusion (extracellular to periplasm) (NO2tex)
   Nitrite [extracellular space] ⇌ Nitrite [periplasm]

16. Propionate transport via diffusion (PPAtex)
   Propionate (n-C3:0) [extracellular space] ⇌ Propionate (n-C3:0) [periplasm]